Tetrahydrofolate interconversion in Hyphomonas atlantica

Class: One-carbon metabolism. Proteins placed by automatic annotation (unreviewed entries).

Member: glycine hydroxymethyltransferase (EC 2.1.2.1); D-alanine 2-hydroxymethyltransferase (EC 2.1.2.7). Genes: glyA (HY36_11315, A0A059DWZ5)
  (6R)-5,10-methylene-5,6,7,8-tetrahydrofolate + glycine + H2O = (6S)-5,6,7,8-tetrahydrofolate + L-serine [RHEA:15481]
  (6R)-5,10-methylene-5,6,7,8-tetrahydrofolate + D-alanine + H2O = 2-methylserine + (6S)-5,6,7,8-tetrahydrofolate [RHEA:10064]
Member: methylenetetrahydrofolate reductase (NADH) (EC 1.5.1.54); methylenetetrahydrofolate reductase [NAD(P)H] (EC 1.5.1.20). Genes: metF (HY36_08205, A0A059DZ01)
  (6S)-5-methyl-5,6,7,8-tetrahydrofolate + NAD(+) = (6R)-5,10-methylene-5,6,7,8-tetrahydrofolate + NADH + H(+) [RHEA:19821]
Member: formate--tetrahydrofolate ligase (EC 6.3.4.3). Genes: fhs (HY36_08760, A0A059DX04)
  (6S)-5,6,7,8-tetrahydrofolate + formate + ATP = (6R)-10-formyltetrahydrofolate + ADP + phosphate [RHEA:20221]
Member: methenyltetrahydrofolate cyclohydrolase (EC 3.5.4.9); methylenetetrahydrofolate dehydrogenase (NADP(+)) (EC 1.5.1.5). Genes: folD (HY36_01285, A0A059EBY8)
  (6R)-5,10-methenyltetrahydrofolate + H2O = (6R)-10-formyltetrahydrofolate + H(+) [RHEA:23700]
  (6R)-5,10-methylene-5,6,7,8-tetrahydrofolate + NADP(+) = (6R)-5,10-methenyltetrahydrofolate + NADPH [RHEA:22812]
